MapMan bin: Protein homeostasis > ubiquitin-proteasome system > N-degron pathways > Pro/N-degron pathway > GID ubiquitination complex > component GID9
Species: Daucus carota
Database: MapMan bin assignment (PLAZA 5.0)
Identifier: 19.2.1.3.1.9
Parent bin: Protein homeostasis > ubiquitin-proteasome system > N-degron pathways > Pro/N-degron pathway > GID ubiquitination complex

Genes assigned to this bin (2):
- DCAR_019151
- DCAR_019154
